A KEGG organism pathway
Organism: Acetobacterium wieringae (Prokaryotes > Bacteria > Clostridia > Acetobacterium)
The steps and any description are KEGG's general ones. This genome's genes are matched to them by orthology.

[Reaction sequence 1]
1. D-Glucose 1-phosphate => dTDP-glucose. dTTP + D-Glucose 1-phosphate <=> Diphosphate + dTDP-glucose (R02328, EC 2.7.7.24). Catalysed by glucose-1-phosphate thymidylyltransferase: rfbA (CHL1_000204).
2. dTDP-glucose => dTDP-4-oxo-6-deoxy-D-glucose. dTDP-glucose <=> dTDP-4-oxo-6-deoxy-D-glucose + H2O (R06513, EC 4.2.1.46). Catalysed by dTDP-glucose 4,6-dehydratase: rfbB (CHL1_000206).
3. dTDP-4-oxo-6-deoxy-D-glucose <=> dTDP-4-dehydro-beta-L-rhamnose (R06514, EC 5.1.3.13). Catalysed by dTDP-4-dehydrorhamnose 3,5-epimerase: rfbC (CHL1_000205).
4. dTDP-4-dehydro-beta-L-rhamnose => dTDP-L-rhamnose. dTDP-L-rhamnose + NADP+ <=> dTDP-4-dehydro-beta-L-rhamnose + NADPH + H+ (R02777, EC 1.1.1.133). Catalysed by dTDP-4-dehydrorhamnose reductase: rfbD (CHL1_000203).

[Further reactions]
D-Glucose 1-phosphate <=> D-Glucose 6-phosphate (R08639, EC 5.4.2.2). Catalysed by phosphoglucomutase: CHL1_000201.
D-Glucose => D-Glucose 6-phosphate. ATP + D-Glucose <=> ADP + D-Glucose 6-phosphate (R00299, EC 2.7.1.2). Catalysed by glucokinase: CHL1_002254.

[Compounds on the reference map, across all species]
D-Glucose; D-Glucose 6-phosphate; D-Glucose 1-phosphate; myo-Inositol; Streptomycin; dTDP-4-dehydro-beta-L-rhamnose; 2,4,6/3,5-Pentahydroxycyclohexanone; dTDP-glucose; Streptidine 6-phosphate; Streptomycin 6-phosphate; 1-Amino-1-deoxy-scyllo-inositol; Dihydrostreptomycin 6-phosphate; 1-Amino-1-deoxy-scyllo-inositol 4-phosphate; 1-Guanidino-1-deoxy-scyllo-inositol 4-phosphate; 1D-1-Guanidino-3-amino-1,3-dideoxy-scyllo-inositol; dTDP-L-rhamnose; dTDP-L-dihydrostreptose; 1D-myo-Inositol 3-phosphate; 1-Guanidino-1-deoxy-scyllo-inositol; 1D-1-Guanidino-1-deoxy-3-dehydro-scyllo-inositol; O-(1->4)-alpha-L-Dihydrostreptosyl-streptidine 6-phosphate; NDP-N-methyl-L-glucosamine; N1-Amidinostreptamine 6-phosphate; dTDP-4-oxo-6-deoxy-D-glucose

This pathway is Streptomycin biosynthesis - Acetobacterium wieringae.
KEGG pathway awi00521
Class: Metabolism > Biosynthesis of other secondary metabolites

Streptomycin is an aminocyclitol-aminoglycoside antibiotic produced by Streptomyces griseus. Streptomycin consists of aminocyclitol (streptidine), 6-deoxyhexose (streptose), and N-methyl-L-glucosamine moieties, which are formed by independent biosynthetic pathways. All of the moieties are derived from D-glucose. The streptidine moiety is synthesized via myo-inositol, which is then oxidized at C-1 and transaminated to give scyllo-inosamine. After phosphorylation, the compound is transamidinated by arginine. The same procedure is repeated at the C-3 position. The streptose moiety is made from D-glucose via a dTDP-glucose pathway. The exact biosynthetic route for the N-methyl-L-glucosamine moiety is unknown, though the biosynthetic gene cluster have been proposed.

[Modules complete in this genome]
dTDP-L-Rha biosynthesis, Glc-1P => dTDP-L-Rha (M00793)

[Related pathways]
Polyketide sugar unit biosynthesis
